Propanoate degradation in Geodermatophilus siccatus

Class: Organic acid metabolism. Proteins placed by automatic annotation (unreviewed entries).

Member: aconitate hydratase (EC 4.2.1.3). Genes: SAMN05660642_00777 (A0A1G9MUC1), SAMN05660642_02034 (A0A1G9RR42)
  citrate = D-threo-isocitrate [RHEA:10336]
Member: 3-isopropylmalate dehydratase (EC 4.2.1.33). Genes: leuC (SAMN05660642_00113, A0A1G9KR38)
  (2R,3S)-3-isopropylmalate = (2S)-2-isopropylmalate [RHEA:32287]
